Ubiquinone biosynthesis in Hippea maritima DSM 10411

Genome GCF_000194135.1 (Campylobacterota); 4 of 9 orthologous groups present.

- UbiA, 4-hydroxybenzoate polyprenyltransferase (COG0382; EC 2.5.1.39): HIPMA_RS07770 (WP_218915347.1, 275 aa)
  an all-trans-polyprenyl diphosphate + 4-hydroxybenzoate = a 4-hydroxy-3-(all-trans-polyprenyl)benzoate + diphosphate
- UbiD, 3-polyprenyl-4-hydroxybenzoate decarboxylase catalytic subunit (COG0043; EC 4.1.1.98): HIPMA_RS07980 (WP_013682527.1, 484 aa)
  a 4-hydroxy-3-(all-trans-polyprenyl)benzoate + H(+) = a 2-(all-trans-polyprenyl)phenol + CO2
- UbiX, 3-polyprenyl-4-hydroxybenzoate decarboxylase partner subunit (COG0163; EC 2.5.1.129): HIPMA_RS03740 (WP_013681737.1, 183 aa)
  dimethylallyl phosphate + FMNH2 = prenylated FMNH2 + phosphate
- AarF, Probable protein kinase of UbiI (COG0661): HIPMA_RS03735 (WP_013681736.1, 543 aa)
Not found in this genome: UbiC (COG3161), UbiH (COG0654), UbiG (COG2227), COQ7 (COG2941), COQ4 (COG5031)
